Pathway: Fatty acid biosynthesis - Streptococcus gallolyticus UCN34
KEGG pathway sga00061
Organism: Streptococcus gallolyticus UCN34 (Prokaryotes > Bacteria > Bacilli > Streptococcus)
Genes are placed on KEGG's reference pathway by orthology. The organism may not use every step.
Class: Metabolism > Lipid metabolism

[Fatty acid biosynthesis, elongation (module M00083, complete in this genome)]
1) Acetyl-[acyl-carrier protein] + Malonyl-[acyl-carrier protein] => Acetoacetyl-[acp]. Acetyl-[acyl-carrier protein] + Malonyl-[acyl-carrier protein] <=> Acetoacetyl-[acp] + CO2 + Acyl-carrier protein (R04355, EC 2.3.1.179). Catalysed by 3-oxoacyl-[acyl-carrier-protein] synthase II: fabF (GALLO_0340).
2) Acetoacetyl-[acp] <=> (3R)-3-Hydroxybutanoyl-[acyl-carrier protein]. (3R)-3-Hydroxybutanoyl-[acyl-carrier protein] + NADP+ <=> Acetoacetyl-[acp] + NADPH + H+ (R04533, EC 1.1.1.100). Catalysed by 3-oxoacyl-[acyl-carrier protein] reductase: fabG (GALLO_0339), GALLO_1725.
3) (3R)-3-Hydroxybutanoyl-[acyl-carrier protein] <=> But-2-enoyl-[acyl-carrier protein]. (3R)-3-Hydroxybutanoyl-[acyl-carrier protein] <=> But-2-enoyl-[acyl-carrier protein] + H2O (R04428, EC 4.2.1.59). Catalysed by 3-hydroxyacyl-[acyl-carrier-protein] dehydratase: fabZ (GALLO_0342).
4) But-2-enoyl-[acyl-carrier protein] <=> Butyryl-[acp]. Butyryl-[acp] + NAD+ <=> But-2-enoyl-[acyl-carrier protein] + NADH + H+ (R04429, EC 1.3.1.9). Catalysed by enoyl-[acyl-carrier protein] reductase II: GALLO_0337.
5) Butyryl-[acp] + Malonyl-[acyl-carrier protein] => 3-Oxohexanoyl-[acp]. Butyryl-[acp] + Malonyl-[acyl-carrier protein] <=> 3-Oxohexanoyl-[acp] + CO2 + Acyl-carrier protein (R04952, EC 2.3.1.179). Catalysed by 3-oxoacyl-[acyl-carrier-protein] synthase II: fabF.
6) 3-Oxohexanoyl-[acp] <=> (3R)-3-Hydroxyhexanoyl-[acyl-carrier protein]. (3R)-3-Hydroxyhexanoyl-[acyl-carrier protein] + NADP+ <=> 3-Oxohexanoyl-[acp] + NADPH + H+ (R04953, EC 1.1.1.100). Catalysed by 3-oxoacyl-[acyl-carrier protein] reductase: fabG, GALLO_1725.
7) (3R)-3-Hydroxyhexanoyl-[acyl-carrier protein] <=> trans-Hex-2-enoyl-[acp]. (3R)-3-Hydroxyhexanoyl-[acyl-carrier protein] <=> trans-Hex-2-enoyl-[acp] + H2O (R04954, EC 4.2.1.59). Catalysed by 3-hydroxyacyl-[acyl-carrier-protein] dehydratase: fabZ.
8) trans-Hex-2-enoyl-[acp] <=> Hexanoyl-[acp]. Hexanoyl-[acp] + NAD+ <=> trans-Hex-2-enoyl-[acp] + NADH + H+ (R04955, EC 1.3.1.9). Catalysed by enoyl-[acyl-carrier protein] reductase II: GALLO_0337.
9) Hexanoyl-[acp] + Malonyl-[acyl-carrier protein] => 3-Oxooctanoyl-[acp]. Hexanoyl-[acp] + Malonyl-[acyl-carrier protein] <=> 3-Oxooctanoyl-[acp] + CO2 + Acyl-carrier protein (R04957, EC 2.3.1.179). Catalysed by 3-oxoacyl-[acyl-carrier-protein] synthase II: fabF.
10) 3-Oxooctanoyl-[acp] <=> (3R)-3-Hydroxyoctanoyl-[acyl-carrier protein]. (3R)-3-Hydroxyoctanoyl-[acyl-carrier protein] + NADP+ <=> 3-Oxooctanoyl-[acp] + NADPH + H+ (R04536, EC 1.1.1.100). Catalysed by 3-oxoacyl-[acyl-carrier protein] reductase: fabG, GALLO_1725.
11) (3R)-3-Hydroxyoctanoyl-[acyl-carrier protein] <=> trans-Oct-2-enoyl-[acp]. (3R)-3-Hydroxyoctanoyl-[acyl-carrier protein] <=> trans-Oct-2-enoyl-[acp] + H2O (R04537, EC 4.2.1.59). Catalysed by 3-hydroxyacyl-[acyl-carrier-protein] dehydratase: fabZ.
12) trans-Oct-2-enoyl-[acp] <=> Octanoyl-[acp]. Octanoyl-[acp] + NAD+ <=> trans-Oct-2-enoyl-[acp] + NADH + H+ (R04958, EC 1.3.1.9). Catalysed by enoyl-[acyl-carrier protein] reductase II: GALLO_0337.
13) Octanoyl-[acp] + Malonyl-[acyl-carrier protein] => 3-Oxodecanoyl-[acp]. Octanoyl-[acp] + Malonyl-[acyl-carrier protein] <=> 3-Oxodecanoyl-[acp] + CO2 + Acyl-carrier protein (R04960, EC 2.3.1.179). Catalysed by 3-oxoacyl-[acyl-carrier-protein] synthase II: fabF.
14) 3-Oxodecanoyl-[acp] <=> (3R)-3-Hydroxydecanoyl-[acyl-carrier protein]. (3R)-3-Hydroxydecanoyl-[acyl-carrier protein] + NADP+ <=> 3-Oxodecanoyl-[acp] + NADPH (R04534, EC 1.1.1.100). Catalysed by 3-oxoacyl-[acyl-carrier protein] reductase: fabG, GALLO_1725.
15) (3R)-3-Hydroxydecanoyl-[acyl-carrier protein] <=> trans-Dec-2-enoyl-[acp]. (3R)-3-Hydroxydecanoyl-[acyl-carrier protein] <=> trans-Dec-2-enoyl-[acp] + H2O (R04535, EC 4.2.1.59). Catalysed by 3-hydroxyacyl-[acyl-carrier-protein] dehydratase: fabZ.
16) trans-Dec-2-enoyl-[acp] <=> Decanoyl-[acp]. Decanoyl-[acp] + NAD+ <=> trans-Dec-2-enoyl-[acp] + NADH + H+ (R04961, EC 1.3.1.9). Catalysed by enoyl-[acyl-carrier protein] reductase II: GALLO_0337.
17) Decanoyl-[acp] + Malonyl-[acyl-carrier protein] => 3-Oxododecanoyl-[acp]. Decanoyl-[acp] + Malonyl-[acyl-carrier protein] <=> 3-Oxododecanoyl-[acp] + CO2 + Acyl-carrier protein (R04963, EC 2.3.1.179). Catalysed by 3-oxoacyl-[acyl-carrier-protein] synthase II: fabF.
18) 3-Oxododecanoyl-[acp] <=> (3R)-3-Hydroxydodecanoyl-[acyl-carrier protein]. (3R)-3-Hydroxydodecanoyl-[acyl-carrier protein] + NADP+ <=> 3-Oxododecanoyl-[acp] + NADPH + H+ (R04964, EC 1.1.1.100). Catalysed by 3-oxoacyl-[acyl-carrier protein] reductase: fabG, GALLO_1725.
19) (3R)-3-Hydroxydodecanoyl-[acyl-carrier protein] <=> trans-Dodec-2-enoyl-[acp]. (3R)-3-Hydroxydodecanoyl-[acyl-carrier protein] <=> trans-Dodec-2-enoyl-[acp] + H2O (R04965, EC 4.2.1.59). Catalysed by 3-hydroxyacyl-[acyl-carrier-protein] dehydratase: fabZ.
20) trans-Dodec-2-enoyl-[acp] <=> Dodecanoyl-[acyl-carrier protein]. Dodecanoyl-[acyl-carrier protein] + NAD+ <=> trans-Dodec-2-enoyl-[acp] + NADH + H+ (R04724, EC 1.3.1.9). Catalysed by enoyl-[acyl-carrier protein] reductase II: GALLO_0337.
21) Dodecanoyl-[acyl-carrier protein] + Malonyl-[acyl-carrier protein] => 3-Oxotetradecanoyl-[acp]. Dodecanoyl-[acyl-carrier protein] + Malonyl-[acyl-carrier protein] <=> 3-Oxotetradecanoyl-[acp] + CO2 + Acyl-carrier protein (R04726, EC 2.3.1.179). Catalysed by 3-oxoacyl-[acyl-carrier-protein] synthase II: fabF.
22) 3-Oxotetradecanoyl-[acp] <=> (3R)-3-Hydroxytetradecanoyl-[acyl-carrier protein]. (3R)-3-Hydroxytetradecanoyl-[acyl-carrier protein] + NADP+ <=> 3-Oxotetradecanoyl-[acp] + NADPH + H+ (R04566, EC 1.1.1.100). Catalysed by 3-oxoacyl-[acyl-carrier protein] reductase: fabG, GALLO_1725.
23) (3R)-3-Hydroxytetradecanoyl-[acyl-carrier protein] <=> trans-Tetradec-2-enoyl-[acp]. (3R)-3-Hydroxytetradecanoyl-[acyl-carrier protein] <=> trans-Tetradec-2-enoyl-[acp] + H2O (R04568, EC 4.2.1.59). Catalysed by 3-hydroxyacyl-[acyl-carrier-protein] dehydratase: fabZ.
24) trans-Tetradec-2-enoyl-[acp] <=> Tetradecanoyl-[acp]. Tetradecanoyl-[acp] + NAD+ <=> trans-Tetradec-2-enoyl-[acp] + NADH + H+ (R04966, EC 1.3.1.9). Catalysed by enoyl-[acyl-carrier protein] reductase II: GALLO_0337.
25) Tetradecanoyl-[acp] + Malonyl-[acyl-carrier protein] => 3-Oxohexadecanoyl-[acp]. Tetradecanoyl-[acp] + Malonyl-[acyl-carrier protein] <=> 3-Oxohexadecanoyl-[acp] + CO2 + Acyl-carrier protein (R04968, EC 2.3.1.179). Catalysed by 3-oxoacyl-[acyl-carrier-protein] synthase II: fabF.
26) 3-Oxohexadecanoyl-[acp] <=> (3R)-3-Hydroxypalmitoyl-[acyl-carrier protein]. (3R)-3-Hydroxypalmitoyl-[acyl-carrier protein] + NADP+ <=> 3-Oxohexadecanoyl-[acp] + NADPH + H+ (R04543, EC 1.1.1.100). Catalysed by 3-oxoacyl-[acyl-carrier protein] reductase: fabG, GALLO_1725.
27) (3R)-3-Hydroxypalmitoyl-[acyl-carrier protein] <=> trans-Hexadec-2-enoyl-[acp]. (3R)-3-Hydroxypalmitoyl-[acyl-carrier protein] <=> trans-Hexadec-2-enoyl-[acp] + H2O (R04544, EC 4.2.1.59). Catalysed by 3-hydroxyacyl-[acyl-carrier-protein] dehydratase: fabZ.
28) trans-Hexadec-2-enoyl-[acp] <=> Hexadecanoyl-[acp]. Hexadecanoyl-[acp] + NAD+ <=> trans-Hexadec-2-enoyl-[acp] + NADH + H+ (R04969, EC 1.3.1.9). Catalysed by enoyl-[acyl-carrier protein] reductase II: GALLO_0337.

[Fatty acid biosynthesis, initiation (module M00082, complete in this genome)]
1) Acetyl-CoA <=> Malonyl-CoA. ATP + Acetyl-CoA + HCO3- <=> ADP + Orthophosphate + Malonyl-CoA (R00742, EC 6.4.1.2). Catalysed by acetyl-CoA carboxylase, biotin carboxylase subunit: accC (GALLO_0343); acetyl-CoA carboxylase carboxyl transferase subunit alpha: accA (GALLO_0345); acetyl-CoA carboxylase carboxyl transferase subunit beta: accD (GALLO_0344); acetyl-CoA carboxylase biotin carboxyl carrier protein: accB (GALLO_0341).
2) Malonyl-CoA => Malonyl-[acyl-carrier protein]. Malonyl-CoA + Acyl-carrier protein <=> CoA + Malonyl-[acyl-carrier protein] (R01626, EC 2.3.1.39). Catalysed by [acyl-carrier-protein] S-malonyltransferase: fabD (GALLO_0338).
3) From the substrate of step 1: Acetyl-CoA => Acetyl-[acyl-carrier protein]. Reaction R01624. No gene is listed for this step.
4) Acetyl-[acyl-carrier protein] + Malonyl-[acyl-carrier protein] => Acetoacetyl-[acp]. Reaction R04355 (fabF), as in step 1 of module M00083.
  Alternative to steps 3-4: Acetyl-CoA + Malonyl-[acyl-carrier protein] => Acetoacetyl-[acp]. Acetyl-CoA + Malonyl-[acyl-carrier protein] <=> Acetoacetyl-[acp] + CoA + CO2 (R10707, EC 2.3.1.180). Catalysed by 3-oxoacyl-[acyl-carrier-protein] synthase III: GALLO_0335.

[Further reactions]
  Acyl-[acyl-carrier protein] + Malonyl-[acyl-carrier protein] => 3-Oxoacyl-[acyl-carrier protein]. Acyl-[acyl-carrier protein] + Malonyl-[acyl-carrier protein] <=> 3-Oxoacyl-[acyl-carrier protein] + CO2 + Acyl-carrier protein (R02768, EC 2.3.1.179). Catalysed by 3-oxoacyl-[acyl-carrier-protein] synthase II: fabF.
  3-Oxoacyl-[acyl-carrier protein] <=> (3R)-3-Hydroxyacyl-[acyl-carrier protein]. (3R)-3-Hydroxyacyl-[acyl-carrier protein] + NADP+ <=> 3-Oxoacyl-[acyl-carrier protein] + NADPH + H+ (R02767, EC 1.1.1.100). Catalysed by 3-oxoacyl-[acyl-carrier protein] reductase: fabG, GALLO_1725.
  (3R)-3-Hydroxyacyl-[acyl-carrier protein] <=> trans-2,3-Dehydroacyl-[acyl-carrier protein]. (3R)-3-Hydroxyacyl-[acyl-carrier protein] <=> trans-2,3-Dehydroacyl-[acyl-carrier protein] + H2O (R10208, EC 4.2.1.59). Catalysed by 3-hydroxyacyl-[acyl-carrier-protein] dehydratase: fabZ.
  trans-2,3-Dehydroacyl-[acyl-carrier protein] <=> Acyl-[acyl-carrier protein]. Acyl-[acyl-carrier protein] + NAD+ <=> trans-2,3-Dehydroacyl-[acyl-carrier protein] + NADH + H+ (R01403, EC 1.3.1.9). Catalysed by enoyl-[acyl-carrier protein] reductase II: GALLO_0337.
  Hexadecanoyl-[acp] + Malonyl-[acyl-carrier protein] => 3-Oxostearoyl-[acp]. Hexadecanoyl-[acp] + Malonyl-[acyl-carrier protein] <=> 3-Oxostearoyl-[acp] + Acyl-carrier protein + CO2 (R07762, EC 2.3.1.179). Catalysed by 3-oxoacyl-[acyl-carrier-protein] synthase II: fabF.
  3-Oxostearoyl-[acp] <=> (3R)-3-Hydroxyoctadecanoyl-[acyl-carrier protein]. 3-Oxostearoyl-[acp] + NADPH + H+ <=> (3R)-3-Hydroxyoctadecanoyl-[acyl-carrier protein] + NADP+ (R07763, EC 1.1.1.100). Catalysed by 3-oxoacyl-[acyl-carrier protein] reductase: fabG, GALLO_1725.
  (3R)-3-Hydroxyoctadecanoyl-[acyl-carrier protein] <=> (2E)-Octadecenoyl-[acp]. (3R)-3-Hydroxyoctadecanoyl-[acyl-carrier protein] <=> (2E)-Octadecenoyl-[acp] + H2O (R07764, EC 2.3.1.-, 4.2.1.-). Catalysed by 3-hydroxyacyl-[acyl-carrier-protein] dehydratase: fabZ.
  (2E)-Octadecenoyl-[acp] <=> Octadecanoyl-[acyl-carrier protein]. (2E)-Octadecenoyl-[acp] + NADH + H+ <=> Octadecanoyl-[acyl-carrier protein] + NAD+ (R07765, EC 1.3.1.9). Catalysed by enoyl-[acyl-carrier protein] reductase II: GALLO_0337.
  trans-Dec-2-enoyl-[acp] <=> cis-Dec-3-enoyl-[acp] (R07639, EC 5.3.3.14). Catalysed by trans-2-decenoyl-[acyl-carrier protein] isomerase: GALLO_0333.

[Other genes on the map]
  GALLO_0024: putative acyl carrier protein [K02078]
  acpA (GALLO_0336): acyl carrier protein [K02078]

[Modules complete in this genome]
  Fatty acid biosynthesis, initiation (M00082)
  Fatty acid biosynthesis, elongation (M00083)
